Organism: Lactuca sativa
Source: MapMan bin assignment (PLAZA 5.0)

Genes assigned to this bin (1):
- Lsat_1_v5_gn_5_142921

MapMan bin: Protein biosynthesis > organelle machinery > mitochondrial ribosome > small ribosomal subunit proteome > component mtRPS16
Identifier: 17.7.1.2.14
Parent bin: Protein biosynthesis > organelle machinery > mitochondrial ribosome > small ribosomal subunit proteome
